Organism: Physcomitrium patens
Source: MapMan bin assignment (MapMan store resource 542)

Component (1):
pp3c14_5920v3.1

Component (2):
pp3c1_38430v3.1, pp3c14_21160v3.1

MapMan bin: DNA damage response > nonhomologous end-joining (NHEJ) repair > LIG4-XRCC4 ligase complex
Identifier: 14.4.3
Parent bin: DNA damage response > nonhomologous end-joining (NHEJ) repair
Child terms with annotated genes: DNA damage response > nonhomologous end-joining (NHEJ) repair > LIG4-XRCC4 ligase complex > DNA ligase component LIG4 (1); DNA damage response > nonhomologous end-joining (NHEJ) repair > LIG4-XRCC4 ligase complex > component XRCC4 (2)
